DNA replication in Neptunomonas concharum

Class: Genetic information processing. Proteins placed by automatic annotation (unreviewed entries).

Member: ribonucleoside-diphosphate reductase (EC 1.17.4.1). Genes: nrdA (F0U83_04780, A0A5P1R9X2)
  a 2'-deoxyribonucleoside 5'-diphosphate + [thioredoxin]-disulfide + H2O = a ribonucleoside 5'-diphosphate + [thioredoxin]-dithiol [RHEA:23252]
Other members. Genes: nrdB (F0U83_04785, A0A5P1R9W7)
